Phospholipid metabolism in Allomicrovenator marinus

Class: Lipid metabolism. Proteins placed by automatic annotation (unreviewed entries).

Member: phosphate acyltransferase (EC 2.3.1.274). Genes: plsX (FRD01_18045, A0A5B8XZL2)
  a fatty acyl-[ACP] + phosphate = an acyl phosphate + holo-[ACP] [RHEA:42292]
